One subsystem of Clostridium_sp__KNHs209_SEED_model (LuisSoares/MMinte), a genome-scale metabolic model of Kineothrix alysoides: 4 reactions and 5 genes.
The model file names no subsystems; reactions are grouped by the subsystem or pathway that their identifiers have in BiGG, VMH, KEGG or MetaCyc, so a group may be only a fragment of its pathway.

1. UDP-N-acetylmuramate:L-alanine ligase (ADP-forming), EC 6.3.2.8
   ATP + L-Alanine + UDP-MurNAc → ADP + Phosphate + H+ + UDP-N-acetylmuramoyl-L-alanine  (cytosol_0)
   Genes: fig|1469948.3.peg.2732

2. UDP-N-acetylmuramoyl-L-alanine:D-glutamate ligase(ADP-forming), EC 6.3.2.9
   ATP + D-Glutamate + UDP-N-acetylmuramoyl-L-alanine → ADP + Phosphate + H+ + UDP-N-acetylmuramoyl-L-alanyl-D-glutamate  (cytosol_0)
   Genes: fig|1469948.3.peg.829

3. glutamate racemase, EC 5.1.1.3
   L-Glutamate ⇌ D-Glutamate  (cytosol_0)
   Genes: fig|1469948.3.peg.2648 or fig|1469948.3.peg.69

4. D glutamate hydro lyase cyclizing 5 oxo D proline forming, EC 4.2.1.48
   D-Glutamate ⇌ H2O + 5-Oxo-D-proline  (cytosol_0)
   Genes: fig|1469948.3.peg.738

Subsystem: D-Glutamine and D-glutamate metabolism